Coenzyme metabolism > lipoic acid biosynthesis > lipoate synthase
Triticum aestivum, MapMan bin assignment (PLAZA 5.0)

Identifier: 7.15.1
Parent bin: Coenzyme metabolism > lipoic acid biosynthesis

Genes assigned to this bin (3):
- LOC123045637 (lipoyl synthase, mitochondrial)
- LOC123053495 (lipoyl synthase, mitochondrial)
- LOC123189401 (lipoyl synthase, mitochondrial)
